Organism: Sequoiadendron giganteum
Source: MapMan bin assignment (PLAZA 5.0)

Architectural protein (12):
SEGI_08051, SEGI_25080, SEGI_16568, SEGI_21670, SEGI_07905, SEGI_10921, SEGI_22736, SEGI_22127, SEGI_03044, SEGI_37508, SEGI_21208, SEGI_34551

MapMan bin: Chromatin organisation > chromatin structure > DNA bending
Identifier: 12.1.3
Parent bin: Chromatin organisation > chromatin structure
Child terms with annotated genes: Chromatin organisation > chromatin structure > DNA bending > architectural protein (HMG-B) (12)
